One subsystem of EMBL GEMs Bacillus niacini NBRC 15566, a genome-scale metabolic model of Bacillus niacini NBRC 15566: 3 reactions and 3 genes.
The model file names no subsystems; reactions are grouped by the subsystem or pathway that their identifiers have in BiGG, VMH, KEGG or MetaCyc, so a group may be only a fragment of its pathway.

reaction | equation | compartment | EC | gene rule | PMID
Glycerate kinase | ATP + (R)-Glycerate => 3-Phospho-D-glycerate + ADP + H+ | cytosol | 2.7.1.31 | WP_034673770.1 | -
Glycolate dehydrogenase (NAD) | Glyoxylate + H+ + NADH => Glycolate + NAD+ | cytosol | 1.1.1.79 | WP_034674282.1 or WP_063251686.1 | -
Glycolate dehydrogenase (NADP) | Glyoxylate + H+ + NADPH => Glycolate + NADP+ | cytosol | 1.1.1.79 | WP_034674282.1 or WP_063251686.1 | -

Genes: WP_034673770.1, WP_034674282.1, WP_063251686.1

Subsystem: Glyoxylate Metabolism